Path2Models BMID000000140992: Pentose and glucuronate interconversions
Organism: Haliangium ochraceum (strain DSM 14365 / JCM 11303 / SMP-2)
4 reactions and 8 genes.
The model assigns no subsystems; reactions are grouped by the KEGG pathway of their KEGG reaction, so a group may be only a fragment of its pathway. Arrows are two-way because the pipeline did not curate directions.

- D-xylulose 5-phosphate(2-) ⇌ D-ribulose 5-phosphate(2-) in the intracellular. D-Ribulose-5-phosphate 3-epimerase (EC 5.1.3.1), encoded by Hoch_2590 or MetaCyc_GI43_2607_MONOMER.
- H(+) + D-xylulose 5-phosphate(2-) + ADP ⇌ ATP + D-Xylulose in the intracellular. ATP:D-xylulose 5-phosphotransferase (EC 2.7.1.17), encoded by Hoch_3072 or Hoch_4544.
- H(+) + diphosphate(3-) + UDP-D-glucose(2-) ⇌ H(+) + UTP (3-) + alpha-D-glucose 1-phosphate(2-) in the intracellular. UTP:alpha-D-glucose-1-phosphate uridylyltransferase (EC 2.7.7.9), encoded by Hoch_5550 or MetaCyc_GI43_5594_MONOMER.
- H2O + UDP-D-glucose(2-) + 2 NAD(+) ⇌ 3 H(+) + 2 NADH(2-) + UDP-alpha-D-glucuronate(3-) in the intracellular. UDP-glucose:NAD+ 6-oxidoreductase (EC 1.1.1.22), encoded by Hoch_6075 or MetaCyc_GI43_6120_MONOMER.